Organism: Gigaspora margarita. Proteins placed by automatic annotation (unreviewed entries).

Sub-pathway: UMP from uridine
Step 1 of 1: uridine/cytidine kinase (EC 2.7.1.48). Genes: F8M41_018485 (A0A8H4B2I6)
  cytidine + ATP = CMP + ADP + H(+) [RHEA:24674]
  uridine + ATP = UMP + ADP + H(+) [RHEA:16825]

Not placed at a step:
Other members. Genes: F8M41_013217 (A0A8H3WX00)

Pathway: UMP biosynthesis via salvage pathway (pyrimidine metabolism) in Gigaspora margarita.
